A KEGG organism pathway
Organism: Jannaschia sp. CCS1 (Prokaryotes > Bacteria > Alphaproteobacteria > Jannaschia)
The steps and any description are KEGG's general ones. This genome's genes are matched to them by orthology.

[Reactions]
* 1,3,4,6-Tetrachloro-1,4-cyclohexadiene => 2,4,5-Trichloro-2,5-cyclohexadiene-1-ol. 1,3,4,6-Tetrachloro-1,4-cyclohexadiene + H2O <=> 2,4,5-Trichloro-2,5-cyclohexadiene-1-ol + Hydrochloric acid (R05369, EC 3.8.1.5). Catalysed by haloalkane dehalogenase: Jann_2620.
* 2,4,5-Trichloro-2,5-cyclohexadiene-1-ol => 2,5-Dichloro-2,5-cyclohexadiene-1,4-diol. 2,4,5-Trichloro-2,5-cyclohexadiene-1-ol + H2O <=> 2,5-Dichloro-2,5-cyclohexadiene-1,4-diol + Hydrochloric acid (R05370, EC 3.8.1.5). Catalysed by haloalkane dehalogenase: Jann_2620.
* Chloroacetic acid => Glycolate. Chloroacetic acid + H2O <=> Glycolate + Hydrochloric acid (R05287, EC 3.8.1.2, 3.8.1.3). Catalysed by 2-haloacid dehalogenase: Jann_1658, Jann_0053; haloacetate dehalogenase: Jann_4032.
* 4-Chlorocatechol => 5-Chloro-2-hydroxymuconic semialdehyde. 4-Chlorocatechol + Oxygen <=> 5-Chloro-2-hydroxymuconic semialdehyde (R05406, EC 1.13.11.2). Catalysed by catechol 2,3-dioxygenase: Jann_0892, Jann_2019.
* beta-1,2,3,4,5,6-Hexachlorocyclohexane => beta-2,3,4,5,6-Pentachlorocyclohexanol. beta-1,2,3,4,5,6-Hexachlorocyclohexane + H2O <=> beta-2,3,4,5,6-Pentachlorocyclohexanol + Hydrochloric acid (R07669, EC 3.8.1.5). Catalysed by haloalkane dehalogenase: Jann_2620.
* beta-2,3,4,5,6-Pentachlorocyclohexanol => beta-2,3,5,6-Tetrachloro-1,4-cyclohexanediol. beta-2,3,4,5,6-Pentachlorocyclohexanol + H2O <=> beta-2,3,5,6-Tetrachloro-1,4-cyclohexanediol + Hydrochloric acid (R07670, EC 3.8.1.5). Catalysed by haloalkane dehalogenase: Jann_2620.

[Compounds on the reference map, across all species]
CO2; Succinate; Catechol; Phenol; Glycolate; Hydroquinone; 2-Hydroxymuconate semialdehyde; Benzene; 4-Chlorophenol; 2-Maleylacetate; 4-Chlorocatechol; Pentachlorophenol; 2,4-Dichlorophenol; Benzene-1,2,4-triol; 3,5-Dichlorocatechol; Tetrachlorohydroquinone; 2-Chloro-cis,cis-muconate; 3-Chloro-cis,cis-muconate; 2,4-Dichlorophenoxyacetate; 2,4-Dichloro-cis,cis-muconate; cis-1,2-Dihydrobenzene-1,2-diol; cis-4-Carboxymethylenebut-2-en-4-olide; 2-Chloro-2,5-dihydro-5-oxofuran-2-acetate; cis-2-Chloro-4-carboxymethylenebut-2-en-1,4-olide; trans-2-Chloro-4-carboxymethylenebut-2-en-1,4-olide; 3-Chlorocatechol; 6-Chlorobenzene-1,2,4-triol; 2-Chloromaleylacetate; 1,2,4-Trichlorobenzene; gamma-Pentachlorocyclohexene; 1,3,4,6-Tetrachloro-1,4-cyclohexadiene; 2,4,5-Trichloro-2,5-cyclohexadiene-1-ol; 2,5-Dichloro-2,5-cyclohexadiene-1,4-diol; 2,5-Dichlorohydroquinone; Chlorohydroquinone; 2,5-Dichlorophenol; cis,cis-4-Hydroxymuconic semialdehyde; Chloroacetic acid; beta-1,2,3,4,5,6-Hexachlorocyclohexane; delta-3,4,5,6-Tetrachlorocyclohexene; Chlorobenzene; Lindane; 4-Chlorophenoxyacetate; 5-Chloro-2-hydroxymuconic semialdehyde; Protoanemonin; cis-Acetylacrylate; 1,4-Dichlorobenzene; 3,6-Dichloro-cis-1,2-dihydroxycyclohexa-3,5-diene; 3,6-Dichlorocatechol; 2,5-Dichloro-cis,cis-muconate; 2,6-Dichlorophenol; 2,6-Dichlorohydroquinone; 2,4,6-Trichlorophenol; 2,3,6-Trichlorohydroquinone; 2,4,5-Trichlorophenoxyacetic acid; 2,4,5-Trichlorophenol; 5-Chloro-1,2,4-trihydroxybenzene; 2-Hydroxy-1,4-benzoquinone; 5,6-Dichloro-1,3-cyclohexadiene; 3,4,6-Trichlorocatechol; 3,4,6-Trichloro-cis-1,2-dihydroxycyclohexa-3,5-diene; 2,3,5-Trichloro-cis,cis-muconate; 2,5-Dichloro-carboxymethylenebut-2-en-4-olide; 2,5-Dichloro-4-oxohex-2-enedioate; 2-Chloro-3-oxoadipate; 3-Chloro-cis-1,2-dihydroxycyclohexa-3,5-diene; trans-4-Carboxymethylenebut-2-en-4-olide; 2,4-Dichloroaniline; 4-Chloroaniline; beta-2,3,4,5,6-Pentachlorocyclohexanol; beta-2,3,5,6-Tetrachloro-1,4-cyclohexanediol; 3-Chloro-2-hydroxymuconic semialdehyde; 1,2,3,4-Tetrachlorobenzene; cis-Chlorobenzene dihydrodiol; Tetrachlorocatechol; Tetrachloro-cis,cis-muconate; 2,3,5-Trichlorodienelactone; 2,3,5-Trichloromaleylacetate; 2,4-Dichloro-3-oxoadipate; Chloranil; 2,6-Dichloro-p-benzoquinone; 2,5-Dichloro-p-benzoquinone; 5-Chloro-2-hydroxy-p-benzoquinone

Name of this pathway: Chlorocyclohexane and chlorobenzene degradation - Jannaschia sp. CCS1
KEGG pathway jan00361
Class: Metabolism > Xenobiotics biodegradation and metabolism

[Related pathways]
* Citrate cycle (TCA cycle); Benzoate degradation; Glyoxylate and dicarboxylate metabolism
